Organism: Swaminathania salitolerans. Proteins placed by automatic annotation (unreviewed entries).

Sub-pathway: glutaryl-CoA from L-lysine
Step 6 of 6: dihydrolipoyllysine-residue succinyltransferase (EC 2.3.1.61). Genes: SSA02_15970 (A0A511BS52)
  N(6)-[(R)-dihydrolipoyl]-L-lysyl-[protein] + succinyl-CoA = N(6)-[(R)-S(8)-succinyldihydrolipoyl]-L-lysyl-[protein] + CoA [RHEA:15213]

Pathway: L-lysine degradation via saccharopine pathway (amino-acid degradation) in Swaminathania salitolerans.
